D-ribose degradation in Microcella alkalica

Class: Carbohydrate metabolism. Proteins placed by automatic annotation (unreviewed entries).

Sub-pathway: D-ribose 5-phosphate from beta-D-ribopyranose
Step 2 of 2: ribokinase (EC 2.7.1.15). Genes: rbsK (FHX53_001390, A0A839EDU9)
  D-ribose + ATP = D-ribose 5-phosphate + ADP + H(+) [RHEA:13697]
